AGORA2 Alcaligenes faecalis subsp faecalis NBRC 13111: Glycine, serine, alanine, and threonine metabolism
Organism: Alcaligenes faecalis subsp faecalis NBRC 13111
19 reactions and 34 genes.

reaction | equation | compartment | EC | gene rule | PMID
aspartate kinase, irreversible | L-aspartate + ATP => 4-Phospho-L-aspartate + ADP | cytosol | - | g.239717.CDS.1496 or g.239717.CDS.2749 | -
aspartate-semialdehyde dehydrogenase | L-Aspartate 4-semialdehyde + Nicotinamide adenine dinucleotide phosphate + hydrogenphosphate <=> 4-Phospho-L-aspartate + proton + Nicotinamide adenine dinucleotide phosphate - reduced | cytosol | 1.2.1.11 | g.239717.CDS.502 or g.239717.CDS.502 | -
Choline sulfate sulfohydrolase | Choline sulfate + Water => Choline + proton + sulfate | cytosol | 3.1.6.6 | g.239717.CDS.3584 | -
choline dehydrogenase | Choline + Nicotinamide adenine dinucleotide => betaine aldehyde + proton + Nicotinamide adenine dinucleotide - reduced | cytosol | 1.1.1.-, 1.1.1.1 | g.239717.CDS.2144 or g.239717.CDS.2619 or g.239717.CDS.3229 or g.239717.CDS.1111 or g.239717.CDS.2748 | -
betaine-aldehyde dehydrogenase | betaine aldehyde + Water + Nicotinamide adenine dinucleotide => glycine betaine + 2 proton + Nicotinamide adenine dinucleotide - reduced | cytosol | 1.2.1.8 | g.239717.CDS.2260 | -
betaine-aldehyde dehydrogenase | betaine aldehyde + Water + Nicotinamide adenine dinucleotide phosphate => glycine betaine + 2 proton + Nicotinamide adenine dinucleotide phosphate - reduced | cytosol | 1.2.1.8 | g.239717.CDS.2260 | -
glycine cleavage complex | S-Aminomethyldihydrolipoylprotein + 5,6,7,8-Tetrahydrofolate => Dihydrolipolprotein + 5,10-Methylenetetrahydrofolate + Ammonium | cytosol | 2.1.2.10 | (unknown gene and g.239717.CDS.1418) or g.239717.CDS.3366 | -
glycine-cleavage complex | Dihydrolipolprotein + Nicotinamide adenine dinucleotide => proton + Lipoylprotein + Nicotinamide adenine dinucleotide - reduced | cytosol | 1.8.1.4 | g.239717.CDS.297 or (unknown gene and g.239717.CDS.1418) or (unknown gene and g.239717.CDS.1418 and unknown gene) | -
Glycine Hydroxymethyltransferase, Reversible | L-serine + 5,6,7,8-Tetrahydrofolate <=> Glycine + Water + 5,10-Methylenetetrahydrofolate | cytosol | 2.1.2.1 | g.239717.CDS.2701 or g.239717.CDS.2159 or g.239717.CDS.2581 | -
homoserine dehydrogenase (NADH) | L-homoserine + Nicotinamide adenine dinucleotide <=> L-Aspartate 4-semialdehyde + proton + Nicotinamide adenine dinucleotide - reduced | cytosol | 1.1.1.3 | g.239717.CDS.1363 or g.239717.CDS.1363 | -
homoserine dehydrogenase (NADPH) | L-homoserine + Nicotinamide adenine dinucleotide phosphate <=> L-Aspartate 4-semialdehyde + proton + Nicotinamide adenine dinucleotide phosphate - reduced | cytosol | 1.1.1.3 | g.239717.CDS.1363 or g.239717.CDS.1363 | -
homoserine kinase | ATP + L-homoserine => ADP + proton + O-phosphonato-L-homoserine(2-) | cytosol | 2.7.1.39 | g.239717.CDS.740 | -
Threonine Synthase | Water + O-phosphonato-L-homoserine(2-) => hydrogenphosphate + L-threonine | cytosol | 4.2.3.1 | g.239717.CDS.1228 | -
L-Threonine Deaminase | L-threonine => 2-Oxobutanoate + Ammonium | cytosol | 4.3.1.19 | g.239717.CDS.2374 or g.239717.CDS.2407 or g.239717.CDS.2696 | -
3-Phospho-D-glycerateNAD+ 2-oxidoreductase | 3-Phospho-D-glycerate + Nicotinamide adenine dinucleotide <=> 3-phosphonatooxypyruvate(3-) + proton + Nicotinamide adenine dinucleotide - reduced | cytosol | 1.1.1.95 | g.239717.CDS.2781 or g.239717.CDS.1109 or g.239717.CDS.177 or g.239717.CDS.3388 or g.239717.CDS.358 | -
Phosphoserine Transaminase | 3-phosphonatooxypyruvate(3-) + L-glutamate => 2-Oxoglutarate + O-Phospho-L-serine | cytosol | 2.6.1.52 | g.239717.CDS.2810 or g.239717.CDS.896 | -
Phosphoserine Phosphatase (L-Serine) | Water + O-Phospho-L-serine => hydrogenphosphate + L-serine | cytosol | 3.1.3.3 | g.239717.CDS.1485 or g.239717.CDS.3053 or g.239717.CDS.1877 | -
sarcosine oxidase | Water + O2 + Sarcosine => formaldehyde + Glycine + Hydrogen peroxide | cytosol | 1.5.3.1 | g.239717.CDS.227 and unknown gene | -
d_Serine deaminase | D-serine => Ammonium + Pyruvate | cytosol | 4.3.1.18 | g.239717.CDS.180 | -

Genes: g.239717.CDS.502, g.239717.CDS.1496, g.239717.CDS.2749, g.239717.CDS.2260, g.239717.CDS.2144, g.239717.CDS.2619, g.239717.CDS.3229, g.239717.CDS.1111, g.239717.CDS.2748, g.239717.CDS.3584, g.239717.CDS.1418, g.239717.CDS.3366, g.239717.CDS.297, g.239717.CDS.2701, g.239717.CDS.2159, g.239717.CDS.2581, g.239717.CDS.1363, g.239717.CDS.740, g.239717.CDS.2781, g.239717.CDS.1109, g.239717.CDS.177, g.239717.CDS.3388, g.239717.CDS.358, g.239717.CDS.2810, g.239717.CDS.896, g.239717.CDS.1485, g.239717.CDS.3053, g.239717.CDS.1877, g.239717.CDS.227, g.239717.CDS.180, g.239717.CDS.2374, g.239717.CDS.2407, g.239717.CDS.2696, g.239717.CDS.1228